CCZ1B: predicted functional interactions
Reactome functional interaction network. Organism: Homo sapiens.

CCZ1B has a predicted functional interaction (classifier score) with CCZ1 (0.89), MON1B (0.93).